L-histidine biosynthesis in Bifidobacterium castoris

Class: Amino-acid biosynthesis. Proteins placed by automatic annotation (unreviewed entries).

Sub-pathway: L-histidine from 5-phospho-alpha-D-ribose 1-diphosphate
Step 1 of 9: ATP phosphoribosyltransferase (EC 2.4.2.17). Genes: hisG (D2E22_0143, A0A430FA47)
  1-(5-phospho-beta-D-ribosyl)-ATP + diphosphate = 5-phospho-alpha-D-ribose 1-diphosphate + ATP [RHEA:18473]
Step 2 of 9: phosphoribosyl-ATP diphosphatase (EC 3.6.1.31). Genes: hisE (D2E22_0142, A0A430FA19)
  1-(5-phospho-beta-D-ribosyl)-ATP + H2O = 1-(5-phospho-beta-D-ribosyl)-5'-AMP + diphosphate + H(+) [RHEA:22828]
Step 3 of 9: phosphoribosyl-AMP cyclohydrolase (EC 3.5.4.19); phosphoribosyl-ATP diphosphatase (EC 3.6.1.31). Genes: hisI (D2E22_0132, A0A430FA08)
  1-(5-phospho-beta-D-ribosyl)-5'-AMP + H2O = 1-(5-phospho-beta-D-ribosyl)-5-[(5-phospho-beta-D-ribosylamino)methylideneamino]imidazole-4-carboxamide [RHEA:20049]
  1-(5-phospho-beta-D-ribosyl)-ATP + H2O = 1-(5-phospho-beta-D-ribosyl)-5'-AMP + diphosphate + H(+) [RHEA:22828]
Step 4 of 9: 1-(5-phosphoribosyl)-5-[(5-phosphoribosylamino)methylideneamino]imidazole-4-carboxamide isomerase (EC 5.3.1.16). Genes: hisA (D2E22_1168, A0A430F6I6)
  1-(5-phospho-beta-D-ribosyl)-5-[(5-phospho-beta-D-ribosylamino)methylideneamino]imidazole-4-carboxamide = 5-[(5-phospho-1-deoxy-D-ribulos-1-ylimino)methylamino]-1-(5-phospho-beta-D-ribosyl)imidazole-4-carboxamide [RHEA:15469]
Step 5 of 9: imidazole glycerol-phosphate synthase (EC 4.3.2.10). Genes: hisF (D2E22_0131, A0A430FA11)
  5-[(5-phospho-1-deoxy-D-ribulos-1-ylimino)methylamino]-1-(5-phospho-beta-D-ribosyl)imidazole-4-carboxamide + L-glutamine = D-erythro-1-(imidazol-4-yl)glycerol 3-phosphate + 5-amino-1-(5-phospho-beta-D-ribosyl)imidazole-4-carboxamide + L-glutamate + H(+) [RHEA:24793]
Step 5 of 9: imidazole glycerol-phosphate synthase (EC 4.3.2.10); glutaminase (EC 3.5.1.2). Genes: hisH (D2E22_1167, A0A430F6M1)
  5-[(5-phospho-1-deoxy-D-ribulos-1-ylimino)methylamino]-1-(5-phospho-beta-D-ribosyl)imidazole-4-carboxamide + L-glutamine = D-erythro-1-(imidazol-4-yl)glycerol 3-phosphate + 5-amino-1-(5-phospho-beta-D-ribosyl)imidazole-4-carboxamide + L-glutamate + H(+) [RHEA:24793]
  L-glutamine + H2O = L-glutamate + NH4(+) [RHEA:15889]
Step 6 of 9: imidazoleglycerol-phosphate dehydratase (EC 4.2.1.19). Genes: hisB (D2E22_1165, A0A430F6Q6)
  D-erythro-1-(imidazol-4-yl)glycerol 3-phosphate = 3-(imidazol-4-yl)-2-oxopropyl phosphate + H2O [RHEA:11040]
Step 7 of 9: histidinol-phosphate transaminase (EC 2.6.1.9). Genes: hisC (D2E22_1164, A0A430F6V5)
  L-histidinol phosphate + 2-oxoglutarate = 3-(imidazol-4-yl)-2-oxopropyl phosphate + L-glutamate [RHEA:23744]
Step 9 of 9: histidinol dehydrogenase (EC 1.1.1.23). Genes: hisD (D2E22_1163, A0A430F6J6)
  L-histidinol + 2 NAD(+) + H2O = L-histidine + 2 NADH + 3 H(+) [RHEA:20641]
